Organism: Euzebya pacifica. Proteins placed by automatic annotation (unreviewed entries).

Sub-pathway: (S)-tetrahydrodipicolinate from L-aspartate
Step 1 of 4: aspartate kinase (EC 2.7.2.4). Genes: DVS28_a0618 (A0A346XSX3)
  L-aspartate + ATP = 4-phospho-L-aspartate + ADP [RHEA:23776]
Step 2 of 4: aspartate-semialdehyde dehydrogenase (EC 1.2.1.11). Genes: asd (DVS28_a0619, A0A346XSX4)
  L-aspartate 4-semialdehyde + phosphate + NADP(+) = 4-phospho-L-aspartate + NADPH + H(+) [RHEA:24284]
Step 3 of 4: 4-hydroxy-tetrahydrodipicolinate synthase (EC 4.3.3.7). Genes: dapA (DVS28_a3348, A0A346Y0M6)
  L-aspartate 4-semialdehyde + pyruvate = (2S,4S)-4-hydroxy-2,3,4,5-tetrahydrodipicolinate + H2O + H(+) [RHEA:34171]
Step 4 of 4: 4-hydroxy-tetrahydrodipicolinate reductase (EC 1.17.1.8). Genes: dapB (DVS28_a3357, A0A346Y0N5)
  (S)-2,3,4,5-tetrahydrodipicolinate + NAD(+) + H2O = (2S,4S)-4-hydroxy-2,3,4,5-tetrahydrodipicolinate + NADH + H(+) [RHEA:35323]
  (S)-2,3,4,5-tetrahydrodipicolinate + NADP(+) + H2O = (2S,4S)-4-hydroxy-2,3,4,5-tetrahydrodipicolinate + NADPH + H(+) [RHEA:35331]

Sub-pathway: LL-2,6-diaminopimelate from (S)-tetrahydrodipicolinate (succinylase route)
Step 1 of 3: 2,3,4,5-tetrahydropyridine-2,6-dicarboxylate N-succinyltransferase (EC 2.3.1.117). Genes: dapD (DVS28_a2994, A0A346XZM6)
  (S)-2,3,4,5-tetrahydrodipicolinate + succinyl-CoA + H2O = (S)-2-succinylamino-6-oxoheptanedioate + CoA [RHEA:17325]

Sub-pathway: DL-2,6-diaminopimelate from LL-2,6-diaminopimelate
Step 1 of 1: diaminopimelate epimerase (EC 5.1.1.7). Genes: dapF (DVS28_a3317, A0A346Y0J5)
  (2S,6S)-2,6-diaminopimelate = meso-2,6-diaminopimelate [RHEA:15393]

Sub-pathway: L-lysine from DL-2,6-diaminopimelate
Step 1 of 1: diaminopimelate decarboxylase (EC 4.1.1.20). Genes: lysA (DVS28_a3783, A0A346Y1V8)
  meso-2,6-diaminopimelate + H(+) = L-lysine + CO2 [RHEA:15101]

Pathway: L-lysine biosynthesis via DAP pathway (amino-acid biosynthesis) in Euzebya pacifica.
